A KEGG organism pathway
Organism: Sphingobium phenoxybenzoativorans (Prokaryotes > Bacteria > Alphaproteobacteria > Sphingobium)
The steps and any description are KEGG's general ones. This genome's genes are matched to them by orthology.
Only part of this genome's gene assignments is listed here.

## Reactions
  2-Aminomuconate semialdehyde => 2-Aminomuconate. 2-Aminomuconate semialdehyde + NAD+ + H2O <=> 2-Aminomuconate + H+ + NADH (R03889, EC 1.2.1.32). Catalysed by aminomuconate-semialdehyde/2-hydroxymuconate-6-semialdehyde dehydrogenase: KFK14_16495.
  3-Hydroxyanthranilate => Cinnavalininate. 2 3-Hydroxyanthranilate + 4 Oxygen <=> Cinnavalininate + 2 Superoxide + 2 Hydrogen peroxide + 2 H+ (R02670, EC 1.11.1.21, 1.11.1.6). Catalysed by catalase: KFK14_19315; catalase-peroxidase: katG (KFK14_22640).
  Indole-3-acetaldehyde => Indole-3-acetate. Indole-3-acetaldehyde + NAD+ + H2O <=> Indole-3-acetate + NADH + H+ (R02678, EC 1.2.1.3). Catalysed by aldehyde dehydrogenase (NAD+): KFK14_04675, KFK14_18895.
  (Indol-3-yl)acetamide => Indole-3-acetate. (Indol-3-yl)acetamide + H2O <=> Indole-3-acetate + Ammonia (R03096, EC 3.5.1.4). Catalysed by amidase: KFK14_03160.
  3-Hydroxykynurenamine => 4,8-Dihydroxyquinoline. 3-Hydroxykynurenamine + Oxygen <=> 4,8-Dihydroxyquinoline + Ammonia + Hydrogen peroxide (R04907, EC 1.4.3.4). Catalysed by monoamine oxidase: KFK14_17910.
  2-Oxoadipate => Glutaryl-CoA. 2-Oxoadipate + CoA + NAD+ <=> Glutaryl-CoA + CO2 + NADH + H+ (R01933, EC 1.2.1.-). Catalysed by dihydrolipoyl dehydrogenase: lpdA (KFK14_01865), lpdA (KFK14_07190), lpdA (KFK14_12240); 2-oxoglutarate dehydrogenase E2 component (dihydrolipoamide succinyltransferase): odhB (KFK14_01860).
  Crotonoyl-CoA => (S)-3-Hydroxybutanoyl-CoA. (S)-3-Hydroxybutanoyl-CoA <=> Crotonoyl-CoA + H2O (R03026, EC 4.2.1.17). Catalysed by enoyl-CoA hydratase: KFK14_05635, KFK14_08350, KFK14_23795; 3-hydroxyacyl-CoA dehydrogenase / enoyl-CoA hydratase / 3-hydroxybutyryl-CoA epimerase: KFK14_16130.
  (S)-3-Hydroxybutanoyl-CoA => Acetoacetyl-CoA. (S)-3-Hydroxybutanoyl-CoA + NAD+ <=> Acetoacetyl-CoA + NADH + H+ (R01975, EC 1.1.1.35). Catalysed by 3-hydroxyacyl-CoA dehydrogenase / enoyl-CoA hydratase / 3-hydroxybutyryl-CoA epimerase: KFK14_16130.
  Acetoacetyl-CoA => Acetyl-CoA. 2 Acetyl-CoA <=> CoA + Acetoacetyl-CoA (R00238, EC 2.3.1.16, 2.3.1.9). Catalysed by acetyl-CoA C-acetyltransferase: KFK14_03540, KFK14_04740, KFK14_04795, KFK14_05405, KFK14_05630, KFK14_07610, KFK14_10735, KFK14_11000, KFK14_12290, KFK14_16125, bktB (KFK14_17995), bktB (KFK14_20860), KFK14_21520, KFK14_22190, KFK14_23105, KFK14_23120.
  5-Hydroxykynurenamine => 4,6-Dihydroxyquinoline. 5-Hydroxykynurenamine + H2O + Oxygen <=> 4,6-Dihydroxyquinoline + Ammonia + Hydrogen peroxide + H2O (R04908, EC 1.4.3.4). Catalysed by monoamine oxidase: KFK14_17910.
  Serotonin => 5-Hydroxyindoleacetaldehyde. Serotonin + H2O + Oxygen <=> 5-Hydroxyindoleacetaldehyde + Ammonia + Hydrogen peroxide (R02908, EC 1.4.3.4). Catalysed by monoamine oxidase: KFK14_17910.
  5-Hydroxyindoleacetaldehyde => 5-Hydroxyindoleacetate. 5-Hydroxyindoleacetaldehyde + NAD+ + H2O <=> 5-Hydroxyindoleacetate + H+ + NADH (R04903, EC 1.2.1.3). Catalysed by aldehyde dehydrogenase (NAD+): KFK14_04675, KFK14_18895.
  Tryptamine => Indole-3-acetaldehyde. Tryptamine + H2O + Oxygen <=> Indole-3-acetaldehyde + Ammonia + Hydrogen peroxide (R02173, EC 1.4.3.4). Catalysed by monoamine oxidase: KFK14_17910.

Name of this pathway: Tryptophan metabolism - Sphingobium phenoxybenzoativorans
KEGG pathway spph00380
Class: Metabolism > Amino acid metabolism
